Pathway: Proteasome - Mycolicibacterium rhodesiae
KEGG pathway mrh03050
Organism: Mycolicibacterium rhodesiae (Prokaryotes > Bacteria > Actinomycetota > Mycolicibacterium)
Derived from the reference map by orthology, which does not show that the pathway is active here.
Class: Genetic Information Processing > Folding, sorting and degradation

The proteasome is a protein-destroying apparatus involved in many essential cellular functions, such as regulation of cell cycle, cell differentiation, signal transduction pathways, antigen processing for appropriate immune responses, stress signaling, inflammatory responses, and apoptosis. It is capable of degrading a variety of cellular proteins in a rapid and timely fashion and most substrate proteins are modified by ubiquitin before their degradation by the proteasome. The proteasome is a large protein complex consisting of a proteolytic core called the 20S particle and ancillary factors that regulate its activity in various ways. The most common form is the 26S proteasome containing one 20S core particle and two 19S regulatory particles that enable the proteasome to degrade ubiquitinated proteins by an ATP-dependent mechanism. Another form is the immunoproteasome containing two 11S regulatory particles, PA28 alpha and PA28 beta, which are induced by interferon gamma under the conditions of intensified immune response. Other regulatory particles include PA28 gamma and PA200. Although PA28 gamma also belongs to a family of activators of the 20S proteasome, it is localized within the nucleus and forms a homoheptamer. PA28 gamma has been implicated in the regulation of cell cycle progression and apoptosis. PA200 has been identified as a large nuclear protein that stimulates proteasomal hydrolysis of peptides.

Genes:
- MycrhN_5112: proteasome ATPase [K13527]
- MycrhN_5103: proteasome, alpha subunit, bacterial type [K03432; EC 3.4.25.1]
- MycrhN_5104: proteasome, beta subunit, bacterial type [K03433; EC 3.4.25.1]
- MycrhN_6156: 20S proteasome subunit (alpha or beta) [K03433; EC 3.4.25.1]
